A KEGG organism pathway
Organism: Bartonella schoenbuchensis (Prokaryotes > Bacteria > Alphaproteobacteria > Bartonella)
Projected from a reference pathway through KEGG orthologs, so not all of it need apply to this organism.
Only part of this genome's gene assignments is listed here.

[Reactions]
  GTP => Formamidopyrimidine nucleoside triphosphate. GTP + H2O <=> Formamidopyrimidine nucleoside triphosphate (R00428, EC 3.5.4.16). Catalysed by GTP cyclohydrolase IA: folE (AAJP84_02320).
  Formamidopyrimidine nucleoside triphosphate => 2,5-Diaminopyrimidine nucleoside triphosphate. Formamidopyrimidine nucleoside triphosphate + H2O <=> 2,5-Diaminopyrimidine nucleoside triphosphate + Formate (R05046, EC 3.5.4.16). Catalysed by GTP cyclohydrolase IA: folE.
  2,5-Diaminopyrimidine nucleoside triphosphate <=> 2,5-Diamino-6-(5'-triphosphoryl-3',4'-trihydroxy-2'-oxopentyl)-amino-4-oxopyrimidine (R05048, EC 3.5.4.16). Catalysed by GTP cyclohydrolase IA: folE.
  2,5-Diamino-6-(5'-triphosphoryl-3',4'-trihydroxy-2'-oxopentyl)-amino-4-oxopyrimidine => 7,8-Dihydroneopterin 3'-triphosphate. 7,8-Dihydroneopterin 3'-triphosphate + H2O <=> 2,5-Diamino-6-(5'-triphosphoryl-3',4'-trihydroxy-2'-oxopentyl)-amino-4-oxopyrimidine (R04639, EC 3.5.4.16). Catalysed by GTP cyclohydrolase IA: folE.
  Dihydropteroate => Dihydrofolate. ATP + Dihydropteroate + L-Glutamate <=> ADP + Orthophosphate + Dihydrofolate (R02237, EC 6.3.2.12, 6.3.2.17). Catalysed by dihydrofolate synthase / folylpolyglutamate synthase: AAJP84_05095.
  GTP => 2,5-Diamino-6-(5-phospho-D-ribosylamino)pyrimidin-4(3H)-one. GTP + 4 H2O <=> Formate + 2,5-Diamino-6-(5-phospho-D-ribosylamino)pyrimidin-4(3H)-one + 2 Orthophosphate (R00425, EC 3.5.4.25). Catalysed by 3,4-dihydroxy 2-butanone 4-phosphate synthase / GTP cyclohydrolase II: ribB (AAJP84_03615).
  Tetrahydrofolate <=> THF-L-glutamate. ATP + Tetrahydrofolate + L-Glutamate <=> ADP + Orthophosphate + THF-L-glutamate (R00942, EC 6.3.2.17). Catalysed by dihydrofolate synthase / folylpolyglutamate synthase: AAJP84_05095.
  THF-polyglutamate <=> THF-polyglutamate. ATP + THF-polyglutamate(n) + L-Glutamate <=> ADP + Orthophosphate + THF-polyglutamate(n+1) (R04241, EC 6.3.2.17). Catalysed by dihydrofolate synthase / folylpolyglutamate synthase: AAJP84_05095.

The pathway described above: Folate biosynthesis - Bartonella schoenbuchensis
KEGG pathway bsch00790
Class: Metabolism > Metabolism of cofactors and vitamins
